AGORA2 Herbaspirillum huttiense subsp putei IAM 15032: Valine, leucine, and isoleucine metabolism
Organism: Herbaspirillum huttiense subsp putei IAM 15032
33 reactions and 37 genes.
Reactions are grouped by the subsystem they have in other AGORA2 strains.

1. (R)-2,3-Dihydroxy-3-methylpentanoate:NADP+ oxidoreductase (23DHMPO), EC 1.1.1.86
   (R)-2,3-Dihydroxy-3-methylpentanoate + NADP+ <-> (R)-3-Hydroxy-3-methyl-2-oxopentanoate + H+ + NADPH  (cytoplasm)
   Genes: Herbaspirillum_huttiense_subsp_putei_IAM_15032__.RAST.CDS.2275

2. (S)-2-Aceto-2-hydroxybutanoate isomerase (2AHBUTI), EC 1.1.1.86, 5.4.99.3
   (S)-2-Aceto-2-hydroxybutanoate <-> (R)-3-Hydroxy-3-methyl-2-oxopentanoate  (cytoplasm)
   Genes: Herbaspirillum_huttiense_subsp_putei_IAM_15032__.RAST.CDS.2275

3. 3-hydroxyisobutyryl-CoA hydrolase (3HBCOAHL), EC 3.1.2.4
   (S)-3-Hydroxyisobutyryl-CoA + H2O -> 3-hydroxy-2-methylpropanoate + CoA + H+  (cytoplasm)
   Genes: Herbaspirillum_huttiense_subsp_putei_IAM_15032__.RAST.CDS.21

4. 3 hydroxyisobutyrate dehydrogenase (HIBD), EC 1.1.1.31
   3-hydroxy-2-methylpropanoate + NAD+ -> 2-methyl-3-oxopropanoate + H+ + NADH  (cytoplasm)
   Genes: Herbaspirillum_huttiense_subsp_putei_IAM_15032__.RAST.CDS.3713 or Herbaspirillum_huttiense_subsp_putei_IAM_15032__.RAST.CDS.3793 or Herbaspirillum_huttiense_subsp_putei_IAM_15032__.RAST.CDS.5024 or Herbaspirillum_huttiense_subsp_putei_IAM_15032__.RAST.CDS.3272 or Herbaspirillum_huttiense_subsp_putei_IAM_15032__.RAST.CDS.3468 or Herbaspirillum_huttiense_subsp_putei_IAM_15032__.RAST.CDS.5190 or Herbaspirillum_huttiense_subsp_putei_IAM_15032__.RAST.CDS.3271

5. methylmalonate-semialdehyde dehydrogenase (MMSAD1), EC 1.2.1.27
   2-methyl-3-oxopropanoate + CoA + NAD+ -> CO2 + NADH + Propanoyl-CoA  (cytoplasm)
   Genes: Herbaspirillum_huttiense_subsp_putei_IAM_15032__.RAST.CDS.3712 or Herbaspirillum_huttiense_subsp_putei_IAM_15032__.RAST.CDS.5478 or Herbaspirillum_huttiense_subsp_putei_IAM_15032__.RAST.CDS.5378

6. acyl-CoA dehydrogenase (Isobutiryl-CoA) (ACOADH2), EC 1.3.8.1
   2 isobutyryl-CoA(4-) + O2 -> 2 2-Methylprop-2-enoyl-CoA + 2 H2O  (cytoplasm)
   Genes: Herbaspirillum_huttiense_subsp_putei_IAM_15032__.RAST.CDS.4552

7. 2-Methylpropanoyl-coa[c]:(acceptor) 2,3-oxidoreductase (IBCOAMPO), EC 1.3.8.1, 1.3.8.7, 1.3.99.12
   FAD + isobutyryl-CoA(4-) <-> 2-Methylprop-2-enoyl-CoA + FADH2  (cytoplasm)
   Genes: Herbaspirillum_huttiense_subsp_putei_IAM_15032__.RAST.CDS.2609 or Herbaspirillum_huttiense_subsp_putei_IAM_15032__.RAST.CDS.1813

8. dihydroxy-acid dehydratase (2,3-dihydroxy-3-methylbutanoate) (DHAD1), EC 4.2.1.9
   (R)-2,3-Dihydroxy-3-methylbutanoate -> 3-methyl-2-oxobutanoate + H2O  (cytoplasm)
   Genes: Herbaspirillum_huttiense_subsp_putei_IAM_15032__.RAST.CDS.4502 or Herbaspirillum_huttiense_subsp_putei_IAM_15032__.RAST.CDS.1708

9. 3-methyl-2-oxobutanoate synthase (3MOBS), EC 2.3.3.13, 4.1.3.12
   3-Carboxy-3-hydroxy-4-methylpentanoate + CoA + H+ <-> 3-methyl-2-oxobutanoate + Acetyl-CoA + H2O  (cytoplasm)
   Genes: Herbaspirillum_huttiense_subsp_putei_IAM_15032__.RAST.CDS.3849

10. Valine Transaminase (VALTA), EC 2.6.1.42, 2.6.1.6
   2-Oxoglutarate + L-valine <-> 3-methyl-2-oxobutanoate + L-glutamate  (cytoplasm)
   Genes: Herbaspirillum_huttiense_subsp_putei_IAM_15032__.RAST.CDS.1437

11. Isoleucine Transaminase (ILETA), EC 2.6.1.42
   2-Oxoglutarate + L-isoleucine <-> 3-methyl-2-oxopentanoate + L-glutamate  (cytoplasm)
   Genes: Herbaspirillum_huttiense_subsp_putei_IAM_15032__.RAST.CDS.1437

12. 2-oxoisovalerate dehydrogenase (acylating; 3-methyl-2-oxopentanoate) (OIVD3), EC 1.2.1.25
   3-methyl-2-oxopentanoate + CoA + NAD+ -> 2-methylbutanoyl-CoA(4-) + CO2 + NADH  (cytoplasm)

13. (S)-2-methylbutanoyl-coa[c]:acceptor 2,3-oxidoreductase (2MECOAOX), EC 1.3.8.1, 1.3.8.7, 1.3.99.12
   2-methylbutanoyl-CoA(4-) + FAD <-> 2-methylcrotonoyl-CoA(4-) + FADH2  (cytoplasm)
   Genes: Herbaspirillum_huttiense_subsp_putei_IAM_15032__.RAST.CDS.2609 or Herbaspirillum_huttiense_subsp_putei_IAM_15032__.RAST.CDS.1813

14. (S)-2-methylbutanoyl-CoA:oxygen 2,3-oxidoreductase (ACOAD20), EC 1.3.8.1
   2 2-methylbutanoyl-CoA(4-) + O2 -> 2 2-methylcrotonoyl-CoA(4-) + 2 H2O  (cytoplasm)
   Genes: Herbaspirillum_huttiense_subsp_putei_IAM_15032__.RAST.CDS.4552

15. Leucine Transaminase (LEUTA), EC 2.6.1.42, 2.6.1.6, 2.6.1.67
   2-Oxoglutarate + L-leucine <-> 4-methyl-2-oxopentanoate + L-glutamate  (cytoplasm)
   Genes: Herbaspirillum_huttiense_subsp_putei_IAM_15032__.RAST.CDS.1437

16. 2-oxoisovalerate dehydrogenase (acylating; 4-methyl-2-oxopentaoate) (OIVD1r), EC 1.2.1.25
   4-methyl-2-oxopentanoate + CoA + NAD+ <-> CO2 + Isovaleryl-CoA + NADH  (cytoplasm)

17. 3-Methylbutanoyl-CoA:(acceptor) 2,3-oxidoreductase (ACOAD8), EC 1.3.8.4
   FAD + Isovaleryl-CoA <-> 3-methylbut-2-enoyl-CoA(4-) + FADH2  (cytoplasm)
   Genes: Herbaspirillum_huttiense_subsp_putei_IAM_15032__.RAST.CDS.282

18. Methylcrotonyl-CoA carboxylase (MCCCr), EC 6.4.1.4
   3-methylbut-2-enoyl-CoA(4-) + ATP + Bicarbonate <-> trans-3-methylglutaconyl-CoA(5-) + ADP + H+ + phosphate  (cytoplasm)
   Genes: Herbaspirillum_huttiense_subsp_putei_IAM_15032__.RAST.CDS.286 or (unknown gene and Herbaspirillum_huttiense_subsp_putei_IAM_15032__.RAST.CDS.285)

19. (S)-3-Hydroxy-3-methylglutaryl-CoA hydro-lyase (MGCOAH), EC 4.2.1.18
   Hydroxymethylglutaryl-CoA <-> trans-3-methylglutaconyl-CoA(5-) + H2O  (cytoplasm)
   Genes: Herbaspirillum_huttiense_subsp_putei_IAM_15032__.RAST.CDS.3706

20. Dihydroxy-acid dehydratase (2,3-dihydroxy-3-methylpentanoate) (DHAD2), EC 4.2.1.9
   (R)-2,3-Dihydroxy-3-methylpentanoate -> 3-methyl-2-oxopentanoate + H2O  (cytoplasm)
   Genes: Herbaspirillum_huttiense_subsp_putei_IAM_15032__.RAST.CDS.1708 or Herbaspirillum_huttiense_subsp_putei_IAM_15032__.RAST.CDS.4502

21. 3-isopropylmalate dehydrogenase (EC 1.1.1.85) (IPMDr)
   3-Carboxy-2-hydroxy-4-methylpentanoate + NAD+ <-> 3-Carboxy-4-methyl-2-oxopentanoate + H+ + NADH  (cytoplasm)
   Genes: Herbaspirillum_huttiense_subsp_putei_IAM_15032__.RAST.CDS.4050

22. 3-isopropylmalate dehydratase (IPPMIa), EC 4.2.1.33
   3-Carboxy-2-hydroxy-4-methylpentanoate <-> 2-Isopropylmaleate + H2O  (cytoplasm)
   Genes: Herbaspirillum_huttiense_subsp_putei_IAM_15032__.RAST.CDS.4049 or Herbaspirillum_huttiense_subsp_putei_IAM_15032__.RAST.CDS.4047 or (Herbaspirillum_huttiense_subsp_putei_IAM_15032__.RAST.CDS.4047 and Herbaspirillum_huttiense_subsp_putei_IAM_15032__.RAST.CDS.4049)

23. 2-isopropylmalate hydratase (IPPMIb), EC 4.2.1.33
   2-Isopropylmaleate + H2O <-> 3-Carboxy-3-hydroxy-4-methylpentanoate  (cytoplasm)
   Genes: Herbaspirillum_huttiense_subsp_putei_IAM_15032__.RAST.CDS.4049 or Herbaspirillum_huttiense_subsp_putei_IAM_15032__.RAST.CDS.4047 or (Herbaspirillum_huttiense_subsp_putei_IAM_15032__.RAST.CDS.4047 and Herbaspirillum_huttiense_subsp_putei_IAM_15032__.RAST.CDS.4049)

24. ketol-acid reductoisomerase (2,3-dihydroxy-3-methylbutanoate) (KARA1), EC 1.1.1.86
   (R)-2,3-Dihydroxy-3-methylbutanoate + NADP+ <-> (S)-2-Acetolactate + H+ + NADPH  (cytoplasm)
   Genes: Herbaspirillum_huttiense_subsp_putei_IAM_15032__.RAST.CDS.2275

25. 2-Acetolactate pyruvate-lyase (carboxylating) (ACLS_b), EC 2.2.1.6
   (S)-2-Acetolactate + Thiamine diphosphate <-> Hydroxy ethyl Thiamin diphosphate + Pyruvate  (cytoplasm)
   Genes: Herbaspirillum_huttiense_subsp_putei_IAM_15032__.RAST.CDS.2277 and Herbaspirillum_huttiense_subsp_putei_IAM_15032__.RAST.CDS.2276

26. (S)-2-Aceto-2-hydroxybutanoate pyruvate-lyase (carboxylating) (ACHBPL), EC 2.2.1.6
   2-Oxobutanoate + Hydroxy ethyl Thiamin diphosphate <-> (S)-2-Aceto-2-hydroxybutanoate + Thiamine diphosphate  (cytoplasm)
   Genes: Herbaspirillum_huttiense_subsp_putei_IAM_15032__.RAST.CDS.2276 and Herbaspirillum_huttiense_subsp_putei_IAM_15032__.RAST.CDS.2277

27. pyruvatethiamin diphosphate acetaldehydetransferase (ACLS_a), EC 2.2.1.6
   H+ + Pyruvate + Thiamine diphosphate -> CO2 + Hydroxy ethyl Thiamin diphosphate  (cytoplasm)
   Genes: (Herbaspirillum_huttiense_subsp_putei_IAM_15032__.RAST.CDS.2277 and Herbaspirillum_huttiense_subsp_putei_IAM_15032__.RAST.CDS.2276) or Herbaspirillum_huttiense_subsp_putei_IAM_15032__.RAST.CDS.3188 or Herbaspirillum_huttiense_subsp_putei_IAM_15032__.RAST.CDS.4680

28. Lipoamide synthase (LPAMS), EC 1.2.4.1
   S-Acetyldihydrolipoamide + Thiamine diphosphate -> Hydroxy ethyl Thiamin diphosphate + lipoamide  (cytoplasm)
   Genes: Herbaspirillum_huttiense_subsp_putei_IAM_15032__.RAST.CDS.4680 or Herbaspirillum_huttiense_subsp_putei_IAM_15032__.RAST.CDS.3188

29. (S)-2-Acetolactate isomerase (ALACI), EC 5.4.99.3, 1.1.1.86
   (S)-2-Acetolactate <-> 2-Oxo-3-hydroxyisovalerate  (cytoplasm)
   Genes: Herbaspirillum_huttiense_subsp_putei_IAM_15032__.RAST.CDS.2275

30. ketol-acid reductoisomerase (2,3-dihydroxy-3-methylbutanoate) (KARA3), EC 1.1.1.86
   (R)-2,3-Dihydroxy-3-methylbutanoate + NADP+ <-> 2-Oxo-3-hydroxyisovalerate + H+ + NADPH  (cytoplasm)
   Genes: Herbaspirillum_huttiense_subsp_putei_IAM_15032__.RAST.CDS.2275

31. 2-Methylacetyl-CoA thiolase (MACCOAT), EC 2.3.1.16
   2-methylacetoacetyl-CoA(4-) + CoA -> Acetyl-CoA + Propanoyl-CoA  (cytoplasm)
   Genes: Herbaspirillum_huttiense_subsp_putei_IAM_15032__.RAST.CDS.2424 or Herbaspirillum_huttiense_subsp_putei_IAM_15032__.RAST.CDS.3460 or Herbaspirillum_huttiense_subsp_putei_IAM_15032__.RAST.CDS.5025 or Herbaspirillum_huttiense_subsp_putei_IAM_15032__.RAST.CDS.3270 or Herbaspirillum_huttiense_subsp_putei_IAM_15032__.RAST.CDS.3469

32. methylmalonate-semialdehyde dehydrogenase (malonic semialdehyde) (MMSAD3), EC 1.2.1.27
   CoA + 3-oxopropanoate + NAD+ -> Acetyl-CoA + CO2 + NADH  (cytoplasm)
   Genes: Herbaspirillum_huttiense_subsp_putei_IAM_15032__.RAST.CDS.5478 or Herbaspirillum_huttiense_subsp_putei_IAM_15032__.RAST.CDS.3712 or Herbaspirillum_huttiense_subsp_putei_IAM_15032__.RAST.CDS.5378

33. 3-oxoacid CoA-transferase (Succinyl-CoA: acetoacetate) (OCOAT1), EC 2.8.3.5
   Acetoacetate + Succinyl-CoA -> Acetoacetyl-CoA + Succinate  (cytoplasm)
   Genes: Herbaspirillum_huttiense_subsp_putei_IAM_15032__.RAST.CDS.5394 or Herbaspirillum_huttiense_subsp_putei_IAM_15032__.RAST.CDS.5393